1,4-dihydroxy-2-naphthoate biosynthesis in Actinoplanes digitatis

Class: Quinol/quinone metabolism. Proteins placed by automatic annotation (unreviewed entries).

Other members. Genes: BJ971_004047 (A0A7W7MQQ9)
